A KEGG organism pathway
Organism: Halobacteriovorax marinus (Prokaryotes > Bacteria > Bdellovibrionota > Halobacteriovorax)
Genes are placed on KEGG's reference pathway by orthology. The organism may not use every step.

Reactions:
UDP-glucose <=> UDP-glucuronate. UDP-glucose + H2O + 2 NAD+ <=> UDP-glucuronate + 2 NADH + 2 H+ (R00286, EC 1.1.1.22). Catalysed by UDPglucose 6-dehydrogenase: udg (BMS_2956).
Xylitol <=> D-Xylulose. Xylitol + NAD+ <=> D-Xylulose + NADH + H+ (R01896, EC 1.1.1.14). Catalysed by L-iditol 2-dehydrogenase: BMS_3105.
D-Glucose 1-phosphate => UDP-glucose. UTP + D-Glucose 1-phosphate <=> Diphosphate + UDP-glucose (R00289, EC 2.7.7.9). Catalysed by UTP--glucose-1-phosphate uridylyltransferase: gtaB (BMS_3412).
D-Ribulose 5-phosphate <=> D-Xylulose 5-phosphate (R01529, EC 5.1.3.1). Catalysed by ribulose-phosphate 3-epimerase: rpe (BMS_3419).

Name of this pathway: Pentose and glucuronate interconversions - Halobacteriovorax marinus
KEGG pathway bmx00040
Class: Metabolism > Carbohydrate metabolism
